Nitrate reduction (assimilation) in Streptomyces calidiresistens

Class: Nitrogen metabolism. Proteins placed by automatic annotation (unreviewed entries).

Member: assimilatory sulfite reductase (ferredoxin) (EC 1.8.7.1). Genes: nirB (FOE67_10365, A0A7W3T2X3)
  hydrogen sulfide + 6 oxidized [2Fe-2S]-[ferredoxin] + 3 H2O = sulfite + 6 reduced [2Fe-2S]-[ferredoxin] + 7 H(+) [RHEA:23132]
